Serotonin biosynthesis in Pseudoatta argentina

Class: Aromatic compound metabolism. Proteins placed by automatic annotation (unreviewed entries).

Sub-pathway: serotonin from L-tryptophan
Step 1 of 2: tryptophan 5-monooxygenase (EC 1.14.16.4). Genes: Tph1 (G6Z78_0006215, A0A836F9E4)
  (6R)-L-erythro-5,6,7,8-tetrahydrobiopterin + L-tryptophan + O2 = 5-hydroxy-L-tryptophan + (4aS,6R)-4a-hydroxy-L-erythro-5,6,7,8-tetrahydrobiopterin [RHEA:16709]
